LPS lipid A biosynthesis in Flavobacterium cutihirudinis

Class: Bacterial outer membrane biogenesis. Proteins placed by automatic annotation (unreviewed entries).

Member: UDP-3-O-(3-hydroxymyristoyl)glucosamine N-acyltransferase (EC 2.3.1.191). Genes: lpxD (BD847_0484, A0A3D9G022), lpxD (BD847_1129, A0A3D9G201)
  a UDP-3-O-[(3R)-3-hydroxyacyl]-alpha-D-glucosamine + a (3R)-hydroxyacyl-[ACP] = a UDP-2-N,3-O-bis[(3R)-3-hydroxyacyl]-alpha-D-glucosamine + holo-[ACP] + H(+) [RHEA:53836]
